Fatty acids biosynthesis in Oceanirhabdus W0125-5

Genome GCF_027938815.1 (Clostridia); 14 of 15 orthologous groups present.

- AccA, Acetyl-CoA carboxylase alpha subunit (COG0825; EC 6.4.1.2): OW730_RS02465 (WP_271227510.1, 335 aa), OW730_RS02535 (WP_271227524.1, 70 aa)
  hydrogencarbonate + acetyl-CoA + ATP = malonyl-CoA + ADP + phosphate + H(+)
- AccB, Biotin carboxyl carrier protein (COG0511): OW730_RS02445 (WP_271227506.1, 164 aa)
- AccC, Biotin carboxylase (COG0439; EC 6.3.4.14): OW730_RS17410 (WP_271229590.1, 107 aa)
  N(6)-biotinyl-L-lysyl-[protein] + hydrogencarbonate + ATP = N(6)-carboxybiotinyl-L-lysyl-[protein] + ADP + phosphate + H(+)
- AccD, Acetyl-CoA carboxylase beta subunit (COG0777; EC 6.4.1.2): OW730_RS02460 (WP_271227509.1, 306 aa)
  hydrogencarbonate + acetyl-CoA + ATP = malonyl-CoA + ADP + phosphate + H(+)
- FabD, Malonyl CoA-acyl carrier protein transacylase (COG0331; EC 2.3.1.39): OW730_RS02430 (WP_271227503.1, 312 aa)
  holo-[ACP] + malonyl-CoA = malonyl-[ACP] + CoA
- FabH, 3-oxoacyl-[acyl-carrier-protein] synthase III (COG0332; EC 2.3.1.41;EC 2.3.1.180): OW730_RS02415 (WP_271227500.1, 323 aa), OW730_RS08600 (WP_271228637.1, 511 aa), OW730_RS24795 (WP_271226733.1, 334 aa)
  a fatty acyl-[ACP] + malonyl-[ACP] + H(+) = a 3-oxoacyl-[ACP] + holo-[ACP] + CO2; malonyl-[ACP] + acetyl-CoA + H(+) = 3-oxobutanoyl-[ACP] + CO2 + CoA
- FabG, 3-oxoacyl-[acyl-carrier-protein] reductase (COG1028; EC 1.1.1.100): OW730_RS02435 (WP_271227504.1, 246 aa), OW730_RS05365 (WP_271228037.1, 291 aa), OW730_RS11005 (WP_271229070.1, 90 aa), OW730_RS21085 (WP_271226020.1, 246 aa), OW730_RS21395 (WP_271226079.1, 247 aa)
  a (3R)-hydroxyacyl-[ACP] + NADP(+) = a 3-oxoacyl-[ACP] + NADPH + H(+)
- FabA, 3-hydroxymyristoyl/3-hydroxydecanoyl-[acyl carrier protein] dehydratase (COG0764; EC 4.2.1.59): OW730_RS02450 (WP_271227507.1, 145 aa)
  a (3R)-hydroxyacyl-[ACP] = a (2E)-enoyl-[ACP] + H2O
- FabB, 3-oxoacyl-[acyl-carrier-protein] synthase (COG0304; EC 2.3.1.41): OW730_RS02440 (WP_271227505.1, 411 aa)
  a fatty acyl-[ACP] + malonyl-[ACP] + H(+) = a 3-oxoacyl-[ACP] + holo-[ACP] + CO2
- PaaJ, Acetyl-CoA acetyltransferase (COG0183; EC 2.3.1.9): OW730_RS06875 (WP_271228325.1, 395 aa), OW730_RS16110 (WP_271225075.1, 398 aa)
  2 acetyl-CoA = acetoacetyl-CoA + CoA
- FadB, 3-hydroxyacyl-CoA dehydrogenase (COG1250; EC 1.1.1.35): OW730_RS07335 (WP_271228397.1, 282 aa)
  a (3S)-3-hydroxyacyl-CoA + NAD(+) = a 3-oxoacyl-CoA + NADH + H(+)
- CaiD, Enoyl-CoA hydratase/carnithine racemase (COG1024; EC 4.2.1.17;EC 4.2.1.149): OW730_RS07310 (WP_271228394.1, 258 aa), OW730_RS15230 (WP_271224907.1, 557 aa)
  (1) a 4-saturated-(3S)-3-hydroxyacyl-CoA = a (3E)-enoyl-CoA + H2O. (2) a (3S)-3-hydroxyacyl-CoA = a (2E)-enoyl-CoA + H2O; (R)-carnitinyl-CoA = crotonobetainyl-CoA + H2O
- CaiA, Acyl-CoA dehydrogenase (COG1960; EC 1.3.99.-): OW730_RS07315 (WP_271228395.1, 379 aa)
- AcpP, Acyl carrier protein (COG0236): OW730_RS02420 (WP_271227501.1, 75 aa), OW730_RS12320 (WP_271229313.1, 2133 aa), OW730_RS13965 (WP_271229568.1, 77 aa), OW730_RS18875 (WP_271225607.1, 4231 aa), OW730_RS18880 (WP_271225608.1, 5629 aa), OW730_RS22230 (WP_271226243.1, 2119 aa), OW730_RS22235 (WP_271226244.1, 2329 aa), OW730_RS22240 (WP_271226245.1, 4604 aa)
Not found in this genome: FabI (COG0623)
